Cell Envelope Biosynthesis in Tepidibacter formicigenes DSM 15518
Subsystem of EMBL GEMs Tepidibacter formicigenes DSM 15518, a genome-scale metabolic model of Tepidibacter formicigenes DSM 15518. It holds 106 reactions and 35 genes.
The model file names no subsystems; reactions are grouped by the subsystem or pathway that their identifiers have in BiGG, VMH, KEGG or MetaCyc, so a group may be only a fragment of its pathway.

1. 3-oxoacyl-[acyl-carrier-protein] reductase (n-C4:0), EC 1.1.1.100
   Acetoacetyl-ACP + H+ + NADPH ⇌ (3R)-3-Hydroxyacyl-[acyl-carrier protein] + NADP+  (cytosol)
   Genes: WP_072887065.1

2. 3-hydroxyacyl-[acyl-carrier-protein] dehydratase (n-C4:0), EC 4.2.1.58
   (3R)-3-Hydroxyacyl-[acyl-carrier protein] → But-2-enoyl-[acyl-carrier protein] + H2O  (cytosol)

3. Enoyl-[acyl-carrier-protein] reductase (NADH) (n-C4:0), EC 2.3.1.-
   But-2-enoyl-[acyl-carrier protein] + H+ + NADH → Butyryl-ACP (n-C4:0ACP) + NAD+  (cytosol)
   Genes: WP_072887110.1

4. 3-oxoacyl-[acyl-carrier-protein] synthase (n-C6:0), EC 2.3.1.86
   Butyryl-ACP (n-C4:0ACP) + H+ + Malonyl-[acyl-carrier protein] → 3-Oxohexanoyl-[acyl-carrier protein] + Acyl carrier protein + CO2  (cytosol)
   Genes: WP_072887060.1 or WP_072887070.1

5. 3-oxoacyl-[acyl-carrier-protein] reductase (n-C6:0), EC 2.3.1.86
   3-Oxohexanoyl-[acyl-carrier protein] + H+ + NADPH ⇌ (R)-3-Hydroxyhexanoyl-[acyl-carrier protein] + NADP+  (cytosol)
   Genes: WP_072887065.1

6. 3-hydroxyacyl-[acyl-carrier-protein] dehydratase (n-C6:0), EC 4.2.1.59
   (R)-3-Hydroxyhexanoyl-[acyl-carrier protein] → H2O + Trans-Hex-2-enoyl-[acyl-carrier protein]  (cytosol)

7. Enoyl-[acyl-carrier-protein] reductase (NADH) (n-C6:0), EC 2.3.1.-
   H+ + NADH + Trans-Hex-2-enoyl-[acyl-carrier protein] → Hexanoyl-ACP (n-C6:0ACP) + NAD+  (cytosol)
   Genes: WP_072887110.1

8. 3-oxoacyl-[acyl-carrier-protein] synthase (n-C8:0), EC 2.3.1.86
   H+ + Hexanoyl-ACP (n-C6:0ACP) + Malonyl-[acyl-carrier protein] → 3-Oxooctanoyl-[acyl-carrier protein] + Acyl carrier protein + CO2  (cytosol)
   Genes: WP_072887060.1 or WP_072887070.1

9. 3-oxoacyl-[acyl-carrier-protein] reductase (n-C8:0), EC 2.3.1.86
   3-Oxooctanoyl-[acyl-carrier protein] + H+ + NADPH ⇌ (R)-3-Hydroxyoctanoyl-[acyl-carrier protein] + NADP+  (cytosol)
   Genes: WP_072887065.1

10. 3-hydroxyacyl-[acyl-carrier-protein] dehydratase (n-C8:0), EC 4.2.1.59
   (R)-3-Hydroxyoctanoyl-[acyl-carrier protein] → H2O + Trans-Oct-2-enoyl-[acyl-carrier protein]  (cytosol)

11. Enoyl-[acyl-carrier-protein] reductase (NADH) (n-C8:0), EC 2.3.1.-
   H+ + NADH + Trans-Oct-2-enoyl-[acyl-carrier protein] → NAD+ + Octanoyl-ACP (n-C8:0ACP)  (cytosol)
   Genes: WP_072887110.1

12. 3-oxoacyl-[acyl-carrier-protein] synthase (n-C10:0), EC 2.3.1.86
   H+ + Malonyl-[acyl-carrier protein] + Octanoyl-ACP (n-C8:0ACP) → 3-Oxodecanoyl-[acyl-carrier protein] + Acyl carrier protein + CO2  (cytosol)
   Genes: WP_072887060.1 or WP_072887070.1

13. 3-oxoacyl-[acyl-carrier-protein] reductase (n-C10:0), EC 2.3.1.86
   3-Oxodecanoyl-[acyl-carrier protein] + H+ + NADPH ⇌ (R)-3-Hydroxydecanoyl-[acyl-carrier protein] + NADP+  (cytosol)
   Genes: WP_072887065.1

14. 3-hydroxyacyl-[acyl-carrier-protein] dehydratase (n-C10:0), EC 4.2.1.59
   (R)-3-Hydroxydecanoyl-[acyl-carrier protein] → H2O + Trans-Dec-2-enoyl-[acyl-carrier protein]  (cytosol)

15. Enoyl-[acyl-carrier-protein] reductase (NADH) (n-C10:0), EC 2.3.1.-
   H+ + NADH + Trans-Dec-2-enoyl-[acyl-carrier protein] → Decanoyl-ACP (n-C10:0ACP) + NAD+  (cytosol)
   Genes: WP_072887110.1

16. 3-oxoacyl-[acyl-carrier-protein] synthase (n-C12:0), EC 2.3.1.86
   Decanoyl-ACP (n-C10:0ACP) + H+ + Malonyl-[acyl-carrier protein] → 3-Oxododecanoyl-[acyl-carrier protein] + Acyl carrier protein + CO2  (cytosol)
   Genes: WP_072887060.1 or WP_072887070.1

17. 3-oxoacyl-[acyl-carrier-protein] reductase (n-C12:0), EC 2.3.1.86
   3-Oxododecanoyl-[acyl-carrier protein] + H+ + NADPH ⇌ (R)-3-Hydroxydodecanoyl-[acyl-carrier protein] + NADP+  (cytosol)
   Genes: WP_072887065.1

18. 3-hydroxyacyl-[acyl-carrier-protein] dehydratase (n-C12:0), EC 4.2.1.59
   (R)-3-Hydroxydodecanoyl-[acyl-carrier protein] → H2O + Trans-Dodec-2-enoyl-[acyl-carrier protein]  (cytosol)

19. Enoyl-[acyl-carrier-protein] reductase (NADH) (n-C12:0), EC 2.3.1.-
   H+ + NADH + Trans-Dodec-2-enoyl-[acyl-carrier protein] → Dodecanoyl-ACP (n-C12:0ACP) + NAD+  (cytosol)
   Genes: WP_072887110.1

20. 3-oxoacyl-[acyl-carrier-protein] synthase (n-C14:0), EC 2.3.1.86
   Dodecanoyl-ACP (n-C12:0ACP) + H+ + Malonyl-[acyl-carrier protein] → 3-Oxotetradecanoyl-[acyl-carrier protein] + Acyl carrier protein + CO2  (cytosol)
   Genes: WP_072887060.1 or WP_072887070.1

21. 3-oxoacyl-[acyl-carrier-protein] reductase (n-C14:0), EC 2.3.1.86
   3-Oxotetradecanoyl-[acyl-carrier protein] + H+ + NADPH ⇌ (R)-3-Hydroxytetradecanoyl-[acyl-carrier protein] + NADP+  (cytosol)
   Genes: WP_072887065.1

22. 3-hydroxyacyl-[acyl-carrier-protein] dehydratase (n-C14:0), EC 4.2.1.59
   (R)-3-Hydroxytetradecanoyl-[acyl-carrier protein] → H2O + Trans-Tetradec-2-enoyl-[acyl-carrier protein]  (cytosol)

23. Enoyl-[acyl-carrier-protein] reductase (NADH) (n-C14:0), EC 2.3.1.-
   H+ + NADH + Trans-Tetradec-2-enoyl-[acyl-carrier protein] → Myristoyl-ACP (n-C14:0ACP) + NAD+  (cytosol)
   Genes: WP_072887110.1

24. 3-oxoacyl-[acyl-carrier-protein] synthase (n-C16:0), EC 2.3.1.86
   H+ + Malonyl-[acyl-carrier protein] + Myristoyl-ACP (n-C14:0ACP) → 3-Oxohexadecanoyl-[acyl-carrier protein] + Acyl carrier protein + CO2  (cytosol)
   Genes: WP_072887060.1 or WP_072887070.1

25. 3-oxoacyl-[acyl-carrier-protein] reductase (n-C16:0), EC 2.3.1.86
   3-Oxohexadecanoyl-[acyl-carrier protein] + H+ + NADPH ⇌ R-3-hydroxypalmitoyl-[acyl-carrier protein] + NADP+  (cytosol)
   Genes: WP_072887065.1

26. 3-hydroxyacyl-[acyl-carrier-protein] dehydratase (n-C16:0), EC 4.2.1.59
   R-3-hydroxypalmitoyl-[acyl-carrier protein] → H2O + Trans-Hexadec-2-enoyl-[acyl-carrier protein]  (cytosol)

27. Enoyl-[acyl-carrier-protein] reductase (NADH) (n-C16:0), EC 1.3.1.9
   H+ + NADH + Trans-Hexadec-2-enoyl-[acyl-carrier protein] → NAD+ + Palmitoyl-ACP (n-C16:0ACP)  (cytosol)
   Genes: WP_072887110.1

28. 3-oxoacyl-[acyl-carrier-protein] synthase (n-C18:0), EC 2.3.1.41
   H+ + Malonyl-[acyl-carrier protein] + Palmitoyl-ACP (n-C16:0ACP) → 3-Oxooctadecanoyl-[acyl-carrier protein] + Acyl carrier protein + CO2  (cytosol)
   Genes: WP_072887060.1 or WP_072887070.1

29. 3-oxoacyl-[acyl-carrier-protein] reductase (n-C18:0), EC 1.1.1.100
   3-Oxooctadecanoyl-[acyl-carrier protein] + H+ + NADPH ⇌ (R)-3-Hydroxyoctadecanoyl-[acyl-carrier protein] + NADP+  (cytosol)
   Genes: WP_072887065.1

30. 3-hydroxyacyl-[acyl-carrier-protein] dehydratase (n-C18:0), EC 4.2.1.61
   (R)-3-Hydroxyoctadecanoyl-[acyl-carrier protein] → H2O + Trans-octadec-2-enoyl-[acyl-carrier protein]  (cytosol)

31. Enoyl-[acyl-carrier-protein] reductase (NADH) (n-C18:0), EC 1.3.1.9
   H+ + NADH + Trans-octadec-2-enoyl-[acyl-carrier protein] → NAD+ + Octadecanoyl-ACP (n-C18:0ACP)  (cytosol)
   Genes: WP_072887110.1

32. Acyl-[acyl-carrier-protein] synthetase (n-C14:0), EC 6.2.1.20
   Acyl carrier protein + ATP + Tetradecanoate (n-C14:0) → AMP + Myristoyl-ACP (n-C14:0ACP) + Diphosphate  (cytosol)

33. Acyl-[acyl-carrier-protein] synthetase  (n-C16:0), EC 6.2.1.20
   Acyl carrier protein + ATP + Hexadecanoate (n-C16:0) → AMP + Palmitoyl-ACP (n-C16:0ACP) + Diphosphate  (cytosol)

34. Acyl-[acyl-carrier-protein] synthetase  (n-C16:1)
   Acyl carrier protein + ATP + Hexadecenoate (n-C16:1) → AMP + Cis-hexadec-9-enoyl-[acyl-carrier protein] (n-C16:1) + Diphosphate  (cytosol)

35. 3-oxoacyl-[acyl-carrier-protein] synthase (n-C18:1), EC 2.3.1.179
   H+ + Cis-hexadec-9-enoyl-[acyl-carrier protein] (n-C16:1) + Malonyl-[acyl-carrier protein] → 3-oxo-cis-vacc-11-enoyl-[acyl-carrier protein] + Acyl carrier protein + CO2  (cytosol)
   Genes: WP_072887060.1 or WP_072887070.1

36. 3-oxoacyl-[acyl-carrier-protein] reductase (n-C18:1), EC 1.1.1.100
   3-oxo-cis-vacc-11-enoyl-[acyl-carrier protein] + H+ + NADPH → (R)-3-hydroxy-cis-vacc-11-enoyl-[acyl-carrier protein] + NADP+  (cytosol)
   Genes: WP_072887065.1

37. 3-hydroxyacyl-[acyl-carrier-protein] dehydratase (n-C18:1), EC 4.2.1.61
   (R)-3-hydroxy-cis-vacc-11-enoyl-[acyl-carrier protein] → H2O + Trans-3-cis-11-vacceoyl-[acyl-carrier protein]  (cytosol)

38. Enoyl-[acyl-carrier-protein] reductase (NADH) (n-C18:1), EC 1.3.1.9
   H+ + NADH + Trans-3-cis-11-vacceoyl-[acyl-carrier protein] → NAD+ + Cis-octadec-11-enoyl-[acyl-carrier protein] (n-C18:1)  (cytosol)
   Genes: WP_072887110.1

39. Acyl-[acyl-carrier-protein] synthetase  (n-C18:1)
   Acyl carrier protein + ATP + Octadecenoate (n-C18:1) → AMP + Cis-octadec-11-enoyl-[acyl-carrier protein] (n-C18:1) + Diphosphate  (cytosol)

40. Acyl-[acyl-carrier-protein] synthetase  (n-C18:0), EC 6.2.1.20
   Acyl carrier protein + ATP + Octadecanoate (n-C18:0) → AMP + Octadecanoyl-ACP (n-C18:0ACP) + Diphosphate  (cytosol)

41. Acyl-[acyl-carrier-protein] synthetase  (n-C12:0), EC 6.2.1.
   Acyl carrier protein + ATP + Dodecanoate (n-C12:0) → AMP + Dodecanoyl-ACP (n-C12:0ACP) + Diphosphate  (cytosol)

42. Trans-2-decenoyl-ACP isomerase
   Trans-Dec-2-enoyl-[acyl-carrier protein] ⇌ Cis-dec-3-enoyl-[acyl-carrier protein] (n-C10:1)  (cytosol)

43. 3-oxoacyl-[acyl-carrier-protein] synthase (n-C12:1), EC 2.3.1.41
   Cis-dec-3-enoyl-[acyl-carrier protein] (n-C10:1) + H+ + Malonyl-[acyl-carrier protein] → 3-oxo-cis-dodec-5-enoyl-[acyl-carrier protein] + Acyl carrier protein + CO2  (cytosol)
   Genes: WP_072887060.1 or WP_072887070.1

44. 3-oxoacyl-[acyl-carrier-protein] reductase (n-C12:1), EC 1.1.1.100
   3-oxo-cis-dodec-5-enoyl-[acyl-carrier protein] + H+ + NADPH → (R)-3-hydroxy-cis-dodec-5-enoyl-[acyl-carrier protein] + NADP+  (cytosol)
   Genes: WP_072887065.1

45. 3-hydroxyacyl-[acyl-carrier-protein] dehydratase (n-C12:1), EC 4.2.1.61
   (R)-3-hydroxy-cis-dodec-5-enoyl-[acyl-carrier protein] → H2O + Trans-3-cis-5-dodecenoyl-[acyl-carrier protein]  (cytosol)

46. Enoyl-[acyl-carrier-protein] reductase (NADH) (n-C12:1), EC 1.3.1.9
   H+ + NADH + Trans-3-cis-5-dodecenoyl-[acyl-carrier protein] → Cis-dodec-5-enoyl-[acyl-carrier protein] (n-C12:1) + NAD+  (cytosol)
   Genes: WP_072887110.1

47. 3-oxoacyl-[acyl-carrier-protein] synthase (n-C14:1), EC 2.3.1.41
   Cis-dodec-5-enoyl-[acyl-carrier protein] (n-C12:1) + H+ + Malonyl-[acyl-carrier protein] → 3-oxo-cis-myristol-7-eoyl-[acyl-carrier protein] + Acyl carrier protein + CO2  (cytosol)
   Genes: WP_072887060.1 or WP_072887070.1

48. 3-oxoacyl-[acyl-carrier-protein] reductase (n-C14:1), EC 1.1.1.100
   3-oxo-cis-myristol-7-eoyl-[acyl-carrier protein] + H+ + NADPH → (R)-3-hydroxy-cis-myristol-7-eoyl-[acyl-carrier protein] + NADP+  (cytosol)
   Genes: WP_072887065.1

49. 3-hydroxyacyl-[acyl-carrier-protein] dehydratase (n-C14:1), EC 4.2.1.61
   (R)-3-hydroxy-cis-myristol-7-eoyl-[acyl-carrier protein] → H2O + Trans-3-cis-7-myristoleoyl-[acyl-carrier protein]  (cytosol)

50. Enoyl-[acyl-carrier-protein] reductase (NADH) (n-C14:1), EC 1.3.1.9
   H+ + NADH + Trans-3-cis-7-myristoleoyl-[acyl-carrier protein] → NAD+ + Cis-tetradec-7-enoyl-[acyl-carrier protein] (n-C14:1)  (cytosol)
   Genes: WP_072887110.1

51. 3-oxoacyl-[acyl-carrier-protein] synthase (n-C16:1), EC 2.3.1.41
   H+ + Malonyl-[acyl-carrier protein] + Cis-tetradec-7-enoyl-[acyl-carrier protein] (n-C14:1) → 3-oxo-cis-palm-9-eoyl-[acyl-carrier protein] + Acyl carrier protein + CO2  (cytosol)
   Genes: WP_072887060.1 or WP_072887070.1

52. 3-oxoacyl-[acyl-carrier-protein] reductase (n-C16:1), EC 1.1.1.100
   3-oxo-cis-palm-9-eoyl-[acyl-carrier protein] + H+ + NADPH → (R)-3-hydroxy-cis-palm-9-eoyl-[acyl-carrier protein] + NADP+  (cytosol)
   Genes: WP_072887065.1

53. 3-hydroxyacyl-[acyl-carrier-protein] dehydratase (n-C16:1), EC 4.2.1.61
   (R)-3-hydroxy-cis-palm-9-eoyl-[acyl-carrier protein] → H2O + Trans-3-cis-9-palmitoleoyl-[acyl-carrier protein]  (cytosol)

54. Enoyl-[acyl-carrier-protein] reductase (NADH) (n-C16:1), EC 1.3.1.9
   H+ + NADH + Trans-3-cis-9-palmitoleoyl-[acyl-carrier protein] → Cis-hexadec-9-enoyl-[acyl-carrier protein] (n-C16:1) + NAD+  (cytosol)
   Genes: WP_072887110.1

55. D-alanine-D-alanine ligase (reversible), EC 6.3.2.4
   2 D-Alanine + ATP ⇌ ADP + D-Alanyl-D-alanine + H+ + Phosphate  (cytosol)
   Genes: WP_072886664.1 or WP_072890377.1

56. UDP-N-acetylmuramoyl-L-alanyl-D-glutamyl-meso-2,6-diaminopimeloyl-D-alanyl-D-alanine synthetase, EC 6.3.2.10
   D-Alanyl-D-alanine + ATP + UDP-N-acetylmuramoyl-L-alanyl-D-gamma-glutamyl-meso-2,6-diaminopimelate → ADP + H+ + Phosphate + UDP-N-acetylmuramoyl-L-alanyl-D-glutamyl-meso-2,6-diaminopimeloyl-D-alanyl-D-alanine  (cytosol)
   Genes: WP_072886658.1

57. Phospho-N-acetylmuramoyl-pentapeptide-transferase (meso-2,6-diaminopimelate), EC 2.7.8.13
   Undecaprenyl phosphate + UDP-N-acetylmuramoyl-L-alanyl-D-glutamyl-meso-2,6-diaminopimeloyl-D-alanyl-D-alanine → Undecaprenyl-diphospho-N-acetylmuramoyl-L-alanyl-D-glutamyl-meso-2,6-diaminopimeloyl-D-alanyl-D-alanine + UMP  (cytosol)
   Genes: WP_072886659.1

58. UDP-N-acetylglucosamine-N-acetylmuramyl-(pentapeptide)pyrophosphoryl-undecaprenol N-acetylglucosamine transferase, EC 2.4.1.227
   UDP-N-acetyl-D-glucosamine + Undecaprenyl-diphospho-N-acetylmuramoyl-L-alanyl-D-glutamyl-meso-2,6-diaminopimeloyl-D-alanyl-D-alanine → H+ + Undecaprenyl-diphospho-N-acetylmuramoyl-(N-acetylglucosamine)-L-ala-D-glu-meso-2,6-diaminopimeloyl-D-ala-D-ala + UDP  (cytosol)
   Genes: WP_072886662.1 or WP_072889206.1

59. PBP substrate translocator
   Undecaprenyl-diphospho-N-acetylmuramoyl-(N-acetylglucosamine)-L-ala-D-glu-meso-2,6-diaminopimeloyl-D-ala-D-ala [cytosol] ⇌ Undecaprenyl-diphospho-N-acetylmuramoyl-(N-acetylglucosamine)-L-ala-D-glu-meso-2,6-diaminopimeloyl-D-ala-D-ala [extracellular space]
   Genes: WP_084605402.1

60. Murein polymerizing transglycosylase 2 (three linked units)
   Two linked disacharide pentapeptide murein units (uncrosslinked, middle of chain) + Undecaprenyl-diphospho-N-acetylmuramoyl-(N-acetylglucosamine)-L-ala-D-glu-meso-2,6-diaminopimeloyl-D-ala-D-ala → H+ + Three linked disacharide pentapeptide murein units (uncrosslinked, middle of chain) + Undecaprenyl diphosphate  (extracellular space)
   Genes: WP_072888427.1

61. Murein crosslinking transpeptidase 1A:(A2pm->D-ala) (periplasm)
   Three linked disacharide pentapeptide murein units (uncrosslinked, middle of chain) → 2 D-Alanine + Three disacharide linked murein units (pentapeptide crosslinked tetrapeptide (A2pm->D-ala) tetrapeptide corsslinked tetrapeptide (A2pm->D-ala)) (middle of chain)  (extracellular space)
   Genes: WP_072886594.1 or WP_072888427.1

62. Murein D,D-carboxypeptidase (murein5px4px4p) (periplasm), EC 3.4.16.4
   H2O + Three disacharide linked murein units (pentapeptide crosslinked tetrapeptide (A2pm->D-ala) tetrapeptide corsslinked tetrapeptide (A2pm->D-ala)) (middle of chain) → D-Alanine + Three disacharide linked murein units (tetrapeptide crosslinked tetrapeptide (A2pm->D-ala) & tetrapeptide corsslinked tetrapeptide (A2pm->D-ala)) (middle of chain)  (extracellular space)
   Genes: WP_072888782.1

63. Undecaprenyl-diphosphatase (periplasm)
   H2O + Undecaprenyl diphosphate → H+ + Phosphate + Undecaprenyl phosphate  (extracellular space)
   Genes: WP_072889748.1

64. Murein polymerizing transglycosylase
   2 Undecaprenyl-diphospho-N-acetylmuramoyl-(N-acetylglucosamine)-L-ala-D-glu-meso-2,6-diaminopimeloyl-D-ala-D-ala → 2 H+ + Two linked disacharide pentapeptide murein units (uncrosslinked, middle of chain) + 2 Undecaprenyl diphosphate  (extracellular space)
   Genes: WP_072888427.1

65. Murein crosslinking transpeptidase 1A:(A2pm->D-ala) (periplasm)
   Two linked disacharide pentapeptide murein units (uncrosslinked, middle of chain) → D-Alanine + Two disacharide linked murein units, pentapeptide crosslinked tetrapeptide (A2pm->D-ala) (middle of chain)  (extracellular space)
   Genes: WP_072886594.1 or WP_072888427.1

66. Murein D,D-carboxypeptidase (murein5px4p) (periplasm), EC 3.4.16.4
   H2O + Two disacharide linked murein units, pentapeptide crosslinked tetrapeptide (A2pm->D-ala) (middle of chain) → D-Alanine + Two disacharide linked murein units, tetrapeptide corsslinked tetrapeptide (A2pm->D-ala) (middle of chain)  (extracellular space)
   Genes: WP_072888782.1

67. Murein crosslinking transpeptidase 1B:(A2pm->A2pm) (periplasm)
   Two linked disacharide pentapeptide murein units (uncrosslinked, middle of chain) → D-Alanyl-D-alanine + Two disacharide linked murein units, pentapeptide corsslinked tripeptide (A2pm->A2pm) (middle of chain)  (extracellular space)
   Genes: WP_072888427.1

68. Murein D,D-carboxypeptidase (murein5p5p) (periplasm), EC 3.4.16.4
   H2O + Two linked disacharide pentapeptide murein units (uncrosslinked, middle of chain) → D-Alanine + Two linked disacharide pentapeptide and tetrapeptide murein units (uncrosslinked, middle of chain)  (extracellular space)
   Genes: WP_072888782.1

69. Murein D,D-carboxypeptidase (murein5p4p) (periplasm), EC 3.4.16.4
   H2O + Two linked disacharide pentapeptide and tetrapeptide murein units (uncrosslinked, middle of chain) → D-Alanine + Two linked disacharide tetrapeptide murein units (uncrosslinked, middle of chain)  (extracellular space)
   Genes: WP_072888782.1

70. Fatty-acid-CoA thioesterase (hexanoate)
   H2O + Hexanoyl-CoA (n-C6:0CoA) → CoA + H+ + Hexanoate (n-C6:0)  (cytosol)

71. Fatty-acid-CoA thioesterase (octanoate)
   H2O + Octanoyl-CoA (n-C8:0CoA) → CoA + H+ + Octanoate (n-C8:0)  (cytosol)

72. Fatty-acid-CoA ligase (tetradecenoate transport via vectoral Co-A coupling)
   ATP [cytosol] + CoA [cytosol] + H+ [periplasm] + Tetradecenoate (n-C14:1) [periplasm] → AMP [cytosol] + H+ [cytosol] + Diphosphate [cytosol] + Tetradecenoyl-CoA (n-C14:1CoA) [cytosol]

73. Fatty-acid-CoA thioesterase (tetradecenoate)
   H2O + Tetradecenoyl-CoA (n-C14:1CoA) → CoA + H+ + Tetradecenoate (n-C14:1)  (cytosol)

74. Fatty-acid-CoA ligase (hexadecenoate transport via vectoral Co-A coupling)
   ATP [cytosol] + CoA [cytosol] + H+ [periplasm] + Hexadecenoate (n-C16:1) [periplasm] → AMP [cytosol] + H+ [cytosol] + Hexadecenoyl-CoA (n-C16:1CoA) [cytosol] + Diphosphate [cytosol]

75. Fatty-acid-CoA thioesterase (hexadecenoate)
   H2O + Hexadecenoyl-CoA (n-C16:1CoA) → CoA + H+ + Hexadecenoate (n-C16:1)  (cytosol)

76. Fatty-acid-CoA ligase (octadecanoate transport via vectoral Co-A coupling)
   ATP [cytosol] + CoA [cytosol] + H+ [periplasm] + Octadecanoate (n-C18:0) [periplasm] → AMP [cytosol] + H+ [cytosol] + Diphosphate [cytosol] + Stearoyl-CoA (n-C18:0CoA) [cytosol]

77. Fatty-acid-CoA ligase (octadecenoate transport via vectoral Co-A coupling)
   ATP [cytosol] + CoA [cytosol] + H+ [periplasm] + Octadecenoate (n-C18:1) [periplasm] → AMP [cytosol] + H+ [cytosol] + Octadecenoyl-CoA (n-C18:1CoA) [cytosol] + Diphosphate [cytosol]

78. Glucosamine-1-phosphate N-acetyltransferase, EC 2.3.1.157
   Acetyl-CoA + D-Glucosamine 1-phosphate → N-Acetyl-D-glucosamine 1-phosphate + CoA + H+  (cytosol)
   Genes: WP_072888463.1

79. UDP-N-acetylglucosamine diphosphorylase, EC 2.7.7.23
   N-Acetyl-D-glucosamine 1-phosphate + H+ + UTP → Diphosphate + UDP-N-acetyl-D-glucosamine  (cytosol)
   Genes: WP_072888463.1

80. UDP-N-acetylglucosamine 1-carboxyvinyltransferase, EC 2.5.1.7
   Phosphoenolpyruvate + UDP-N-acetyl-D-glucosamine → Phosphate + UDP-N-acetyl-3-O-(1-carboxyvinyl)-D-glucosamine  (cytosol)
   Genes: WP_072886663.1 or WP_072890303.1

81. UDP-N-acetylenolpyruvoylglucosamine reductase, EC 1.3.1.98
   H+ + NADPH + UDP-N-acetyl-3-O-(1-carboxyvinyl)-D-glucosamine → NADP+ + UDP-N-acetylmuramate  (cytosol)
   Genes: WP_072886522.1

82. UDP-N-acetylmuramoyl-L-alanine synthetase, EC 6.3.2.8
   L-Alanine + ATP + UDP-N-acetylmuramate → ADP + H+ + Phosphate + UDP-N-acetylmuramoyl-L-alanine  (cytosol)
   Genes: WP_072888458.1

83. UDP-N-acetylmuramoyl-L-alanyl-D-glutamate synthetase, EC 6.3.2.9
   ATP + D-Glutamate + UDP-N-acetylmuramoyl-L-alanine → ADP + H+ + Phosphate + UDP-N-acetylmuramoyl-L-alanyl-D-glutamate  (cytosol)
   Genes: WP_072886660.1

84. UDP-N-acetylmuramoyl-L-alanyl-D-glutamyl-meso-2,6-diaminopimelate synthetase, EC 6.3.2.13
   Meso-2,6-Diaminoheptanedioate + ATP + UDP-N-acetylmuramoyl-L-alanyl-D-glutamate → ADP + H+ + Phosphate + UDP-N-acetylmuramoyl-L-alanyl-D-gamma-glutamyl-meso-2,6-diaminopimelate  (cytosol)
   Genes: WP_072886657.1

85. Alpha-D-glucose cytidylyltransferase, EC 2.7.7.33
   CTP + D-Glucose 1-phosphate + H+ ⇌ Diphosphate + CDP-glucose  (cytosol)

86. CDP glucose 4 6 dehydratase, EC 4.2.1.45
   CDP-glucose → H2O + CDP-4-dehydro-6-deoxy-D-glucose  (cytosol)

87. CDP 4 dehydro 6 deoxyglucose reductase
   H+ + NADH + CDP-4-dehydro-6-deoxy-D-glucose → H2O + NAD+ + CDP-4-dehydro-3-6-dideoxy-D-glucose  (cytosol)

88. CDP abequose synthase
   H+ + NADH + CDP-4-dehydro-3-6-dideoxy-D-glucose → NAD+ + CDP-abequose  (cytosol)

89. Abequosyl transferase
   CDP-abequose + Undecaprenyl diphosphate galactose-rhamnose-mannose → CDP + H+ + Undecaprenyl diphosphate galactose-rhamnose-mannose-abequose  (cytosol)

90. O-antigen Acetyl-Transferase
   Acetyl-CoA + Undecaprenyl diphosphate galactose-rhamnose-mannose-abequose → CoA + Undecaprenyl diphosphate galactose-rhamnose-mannose-abequose-acetyl  (cytosol)

91. Glucose-1-phosphate thymidylyltransferase, EC 2.7.7.24
   DTTP + D-Glucose 1-phosphate + H+ → DTDPglucose + Diphosphate  (cytosol)
   Genes: WP_072889491.1 or WP_072889497.1

92. DTDPglucose 4,6-dehydratase, EC 4.2.1.46
   DTDPglucose → DTDP-4-dehydro-6-deoxy-D-glucose + H2O  (cytosol)
   Genes: WP_072888568.1 or WP_072889495.1 or WP_072889512.1

93. DTDP-4-dehydrorhamnose 3,5-epimerase, EC 5.1.3.13
   DTDP-4-dehydro-6-deoxy-D-glucose → DTDP-4-dehydro-6-deoxy-L-mannose  (cytosol)
   Genes: WP_072889493.1

94. DTDP-4-dehydrorhamnose reductase, EC 1.1.1.133
   DTDP-4-dehydro-6-deoxy-L-mannose + H+ + NADPH → DTDP-L-rhamnose + NADP+  (cytosol)
   Genes: WP_072890673.1

95. Rhamnosyl transferase
   DTDP-L-rhamnose + Undecaprenyl diphosphate galactose → DTDP + H+ + Undecaprenyl diphosphate galactose-rhamnose  (cytosol)

96. Mannosyl transferase
   GDP-D-mannose + Undecaprenyl diphosphate galactose-rhamnose → GDP + H+ + Undecaprenyl diphosphate galactose-rhamnose-mannose  (cytosol)

97. UTP-glucose-1-phosphate uridylyltransferase (irreversible), EC 2.7.7.9
   D-Glucose 1-phosphate + H+ + UTP → Diphosphate + UDPglucose  (cytosol)
   Genes: WP_072890000.1

98. UDPglucose 6-dehydrogenase, EC 1.1.1.22
   H2O + 2 NAD+ + UDPglucose → 3 H+ + 2 NADH + UDP-D-glucuronate  (cytosol)
   Genes: WP_072889506.1

99. Glutamine-fructose-6-phosphate transaminase, EC 2.6.1.16
   D-Fructose 6-phosphate + L-Glutamine → D-Glucosamine 6-phosphate + L-Glutamate  (cytosol)
   Genes: WP_072889564.1

100. Phosphoglucosamine mutase, EC 5.4.2.10
   D-Glucosamine 1-phosphate ⇌ D-Glucosamine 6-phosphate  (cytosol)
   Genes: WP_072889566.1

101. Glutamate racemase, EC 5.1.1.3
   D-Glutamate ⇌ L-Glutamate  (cytosol)
   Genes: WP_072888539.1

102. Mannose-1-phosphate guanylyltransferase (GDP), EC 2.7.7.22
   GDP + H+ + D-Mannose 1-phosphate → GDP-D-mannose + Phosphate  (cytosol)
   Genes: WP_072889267.1

103. GDP-mannose mannosyl hydrolase
   GDP-D-mannose + H2O → GDP + H+ + D-Mannose  (cytosol)

104. Murein D,D-carboxypeptidase (murein5p3p) (periplasm), EC 3.4.16.4
   H2O + Two linked disacharide pentapeptide and tripeptide murein units (uncrosslinked, middle of chain) → D-Alanine + Two linked disacharide tetrapeptide and tripeptide murein units (uncrosslinked, middle of chain)  (extracellular space)
   Genes: WP_072888782.1

105. Undecaprenyl-diphosphatase
   H2O + Undecaprenyl diphosphate → H+ + Phosphate + Undecaprenyl phosphate  (cytosol)
   Genes: WP_072889748.1

106. Undecaprenol-phosphate galactosephosphotransferase
   2 H+ + Undecaprenyl phosphate + UDPgalactose → UMP + Undecaprenyl diphosphate galactose  (cytosol)

Genes: WP_072887065.1, WP_072887060.1, WP_072887070.1, WP_072886664.1, WP_072890377.1, WP_072887110.1, WP_072888463.1, WP_072889491.1, WP_072889497.1, WP_072890000.1, WP_072889564.1, WP_072888539.1, WP_072889267.1, WP_072886594.1, WP_072888427.1, WP_072888782.1, WP_072886659.1, WP_072889566.1, WP_072889493.1, WP_072890673.1, WP_072888568.1, WP_072889495.1, WP_072889512.1, WP_072886657.1, WP_084605402.1, WP_072886663.1, WP_072890303.1, WP_072886662.1, WP_072889206.1, WP_072886660.1, WP_072888458.1, WP_072886522.1, WP_072889748.1, WP_072889506.1, WP_072886658.1